# Protein biosynthesis > organelle machinery > mitochondrial ribosome > small ribosomal subunit proteome > component mtRPS5

Organism: Oryza sativa ssp. indica
Source: MapMan bin assignment (PLAZA 5.0)

Genes assigned to this bin (1):
- OsR498G0202804800.01

Identifier: 17.7.1.2.4
Parent bin: Protein biosynthesis > organelle machinery > mitochondrial ribosome > small ribosomal subunit proteome
